Phenylalanine, tyrosine and tryptophan biosynthesis - Ligilactobacillus murinus
KEGG pathway lmur00400
Organism: Ligilactobacillus murinus (Prokaryotes > Bacteria > Bacilli > Ligilactobacillus)
Derived from the reference map by orthology, which does not show that the pathway is active here.
Only part of this genome's gene assignments is listed here.
Class: Metabolism > Amino acid metabolism

## Reactions
* Shikimate => Shikimate 3-phosphate. ATP + Shikimate <=> ADP + Shikimate 3-phosphate (R02412, EC 2.7.1.71). Catalysed by shikimate kinase: CPS94_09150.
* Shikimate 3-phosphate <=> 5-O-(1-Carboxyvinyl)-3-phosphoshikimate. Phosphoenolpyruvate + Shikimate 3-phosphate <=> Orthophosphate + 5-O-(1-Carboxyvinyl)-3-phosphoshikimate (R03460, EC 2.5.1.19). Catalysed by 3-phosphoshikimate 1-carboxyvinyltransferase: aroA (CPS94_09145).
* 5-O-(1-Carboxyvinyl)-3-phosphoshikimate => Chorismate. 5-O-(1-Carboxyvinyl)-3-phosphoshikimate <=> Chorismate + Orthophosphate (R01714, EC 4.2.3.5). Catalysed by chorismate synthase: CPS94_09140.
* N-(5-Phospho-D-ribosyl)anthranilate <=> 1-(2-Carboxyphenylamino)-1-deoxy-D-ribulose 5-phosphate (R03509, EC 5.3.1.24). Catalysed by phosphoribosylanthranilate isomerase: CPS94_07565.
* Chorismate <=> Prephenate (R01715, EC 5.4.99.5). Catalysed by chorismate mutase: CPS94_09135.
